Organism: Nicotiana attenuata. Proteins placed by automatic annotation (unreviewed entries).

Sub-pathway: sn-glycerol 3-phosphate from glycerol
Step 1 of 1: glycerol kinase (EC 2.7.1.30). Genes: GLPK (A4A49_42264, A0A1J6KAW9)
  glycerol + ATP = sn-glycerol 3-phosphate + ADP + H(+) [RHEA:21644]

Pathway: glycerol degradation via glycerol kinase pathway (polyol metabolism) in Nicotiana attenuata.
